Organism: Nocardia otitidiscaviarum. Proteins placed by automatic annotation (unreviewed entries).

Sub-pathway: menaquinol from 1,4-dihydroxy-2-naphthoate
Step 1 of 2: 1,4-dihydroxy-2-naphthoate polyprenyltransferase (EC 2.5.1.74). Genes: menA (NCTC1934_01087, A0A378YAV4)
  an all-trans-polyprenyl diphosphate + 1,4-dihydroxy-2-naphthoate + H(+) = a 2-demethylmenaquinol + CO2 + diphosphate [RHEA:26478]
Step 2 of 2: demethylmenaquinone methyltransferase (EC 2.1.1.163). Genes: ubiE_1 (NCTC1934_01065, A0A378YB78)
  a 2-demethylmenaquinol + S-adenosyl-L-methionine = a menaquinol + S-adenosyl-L-homocysteine + H(+) [RHEA:42640]

Not placed at a step:
Member: o-succinylbenzoate synthase (EC 4.2.1.113). Genes: catB (NCTC1934_01540, A0A378YD90)
  (1R,6R)-6-hydroxy-2-succinyl-cyclohexa-2,4-diene-1-carboxylate = 2-succinylbenzoate + H2O [RHEA:10196]
Member: 2-succinyl-5-enolpyruvyl-6-hydroxy-3-cyclohexene-1-carboxylic-acid synthase (EC 2.2.1.9). Genes: menD (NCTC1934_01073, A0A378YB75)
  isochorismate + 2-oxoglutarate + H(+) = 5-enolpyruvoyl-6-hydroxy-2-succinyl-cyclohex-3-ene-1-carboxylate + CO2 [RHEA:25593]
Member: 1,4-dihydroxy-2-naphthoyl-CoA synthase (EC 4.1.3.36). Genes: menB_1 (NCTC1934_01077, A0A378YAU4)
  2-succinylbenzoyl-CoA + H(+) = 1,4-dihydroxy-2-naphthoyl-CoA + H2O [RHEA:26562]

Pathway: menaquinone biosynthesis (quinol/quinone metabolism) in Nocardia otitidiscaviarum.
